Exchange and demand reactions in Bifidobacterium actinocoloniiforme DSM 22766
Subsystem of EMBL GEMs Bifidobacterium actinocoloniiforme DSM 22766, a genome-scale metabolic model of Bifidobacterium actinocoloniiforme DSM 22766. It holds 129 reactions.

Boundary reactions, extracellular space, both ways: H2O; Meso-2,6-Diaminoheptanedioate; H+; D-Glycerate 2-phosphate; 3,4-Dihydroxybenzoate; L-Leucine; 3-Phospho-D-glycerate; 4-Aminobenzoate; L-Alanine; Chloride; L-alanine-D-glutamate-meso-2,6-diaminoheptanedioate-D-alanine; L-Arabinose; L Arabinitol; Acetaldehyde; Choline; Phosphate; Riboflavin; Adenosine; Ammonium; Adenine; Aminoimidazole-riboside; 2-Oxoglutarate; L-Malate; D-Alanyl-D-alanine; D-Alanine; L-Glutamine; Glycine; L-Serine; L-Threonine; L-Arginine; Cys-Gly; Maltose; N-Acetyl-D-glucosamine(anhydrous)N-Acetylmuramic acid; Fe3+; L-Lysine; L-Ascorbate; L-Phenylalanine; Potassium; L-Proline; Beta-Alanine; Cellobiose; Benzoate; Calcium; Cellulose (n=6 repeating units); Chorismate; Citrate; L-Citrulline; Magnesium; Mn2+; Co2+; Zinc; Succinate; Formate; CO2; Coenzyme A; Cu2+; O2; L-Cystathionine; L-Glutamate; Diacetyl; Dihydroxyacetone; D-Serine; D-Galacturonate; Ethanolamine; Ethanol; D-Fructose 6-phosphate; Formaldehyde; Fe2+; Folate; D-Fructose; Fumarate; Glycerophosphoserine; D-Glucose 6-phosphate; D-Galactose; D-Glucosamine 6-phosphate; D-Gluconate; D-Glucarate; D-Glucuronate; Beta-1,3/1,4-glucan (Barley, n=6, Glc beta1->3,4 Glc); Beta-1,3/1,4-glucan (Barley, n=4, Glc beta1->3,4 Glc); Glycerol 3-phosphate; Glycine betaine; Glycerol; Guanine; Hydrogen sulfide; L-Histidine; Hypoxanthine; Isocitrate; Indole 3 acetaldehyde; L-Isoleucine; Myo-Inositol; Alpha L Arabinan; Lactose; Laminaribiose; Maltoheptaose; D-Mannose 6-phosphate; Two linked disacharide pentapeptide murein units (uncrosslinked, middle of chain); Two disacharide linked murein units, pentapeptide crosslinked tetrapeptide (A2pm->D-ala) (middle of chain); Two disacharide linked murein units, pentapeptide corsslinked tripeptide (A2pm->A2pm) (middle of chain); Three linked disacharide pentapeptide murein units (uncrosslinked, middle of chain); Three disacharide linked murein units (pentapeptide crosslinked tetrapeptide (A2pm->D-ala) tetrapeptide corsslinked tetrapeptide (A2pm->D-ala)) (middle of chain); Melibiose; L-Methionine; Undecaprenyl-diphospho-N-acetylmuramoyl-(N-acetylglucosamine)-L-ala-D-glu-meso-2,6-diaminopimeloyl-D-ala-D-ala; Undecaprenyl diphosphate; Methanesulfonate; Nicotinate; Nitrite; Nitrate; Uridine; Undecaprenyl diphosphate galactose-rhamnose-mannose-abequose-acetyl; Phosphoenolpyruvate; Pyridoxine; L-Tryptophan; L-Tyrosine; L-Valine; Raffinose; D-Sorbitol; Sucrose; Thiamin; Tetradecenoate (n-C14:1); Uracil; Xanthine; Xanthosine; Xylan (4 backbone units, 1 glcur side chain); Xylotriose; D-Xylose; Xylobiose.
Boundary reactions, cytosol, leaves the system: (2R,4S)-2-methyl-2,3,3,4-tetrahydroxytetrahydrofuran.